Methane metabolism in Citrobacter werkmanii
Subsystem of 67827.25 (emmamglass/ProbioticsAndWomensHealth), a genome-scale metabolic model of Citrobacter werkmanii. It holds 13 reactions and 31 genes.
The model file names no subsystems; reactions are grouped by the subsystem or pathway that their identifiers have in BiGG, VMH, KEGG or MetaCyc, so a group may be only a fragment of its pathway.
The model names genes by KEGG entries, such as cmiu:B1H56_08575. These are probably homologs, not this organism's own genes.

1. Fructose-Bisphosphate Aldolase, Putative (rxn31335_c), EC 4.1.2.13
   Glycerone-phosphate + Glyceraldehyde3-phosphate <=> D-fructose-1,6-bisphosphate  (cytosol)
   Genes: cmiu:B1H56_08575 or cfd:CFNIH1_21785 or cfd:CFNIH1_05940 or cfd:CFNIH1_01605 or cfd:CFNIH1_05945 or cie:AN232_02415

2. Fructose-1,6-Bisphosphatase, Putative / D-Fructose-1,6-Bisphosphate 1-Phosphohydrolase, Putative / Fbpase, Putative (rxn31218_c), EC 3.1.3.11
   D-fructose-1,6-bisphosphate + H2O <=> D-fructose-6-phosphate + Phosphate  (cytosol)
   Genes: cfd:CFNIH1_08785 or cfd:CFNIH1_07220

3. Phosphofructokinase (rxn34257_c), EC 2.7.1.11
   ATP + D-fructose-6-phosphate <=> ADP + H+ + D-fructose-1,6-bisphosphate  (cytosol)
   Genes: cie:AN232_19265 or cfd:CFNIH1_07175

4. D-Arabino-Hex-3-Ulose-6-Phosphate Isomerase (rxn03644_c), EC 5.3.1.27
   D-arabino-6-Phospho-hex-3-ulose <=> D-fructose-6-phosphate  (cytosol)
   Genes: ast:Asulf_00974 or echg:FY206_18840

5. RXN-2962 (rxn38970_c), EC 1.-.-.-, 1.1.1.284
   S-(Hydroxymethyl)glutathione + NAD <=> S-Formylglutathione + NADH + H+  (cytosol)
   Genes: cfd:CFNIH1_18300 or scl:sce0475

6. S-FORMYLGLUTATHIONE-HYDROLASE-RXN (rxn38706_c), EC 3.1.2.12
   H2O + S-Formylglutathione <=> GSH + Formate + H+  (cytosol)
   Genes: cie:AN232_13045

7. Formate dehydrogenase (NADP+) (rxn33750_c), EC 1.17.1.10, 1.2.1.43
   NADP + Formate => NADPH + CO2  (cytosol)
   Genes: chy:CHY_0733 or dgi:Desgi_2136 or gem:GM21_0673 or dbr:Deba_1743

8. rxn07849 (rxn07849_c), EC 1.2.99.5
   Formylmethanofuran + H2O <=> Methanofuran + Formate  (cytosol)
   Genes: mhi:Mhar_1287 or afg:AFULGI_00004370

9. (2S)-Lactyl-2-Diphospho-5'-Guanosine:7,8-Didemethyl-8-Hydroxy-5-Deazariboflavin Lactylphosphotransferase (rxn16235_c), EC 2.7.8.28
   7,8-didemethyl-8-hydroxy-5-deazariboflavin + lactyl-(2)-diphospho-(5')-guanosine => 10-[(2S,3S,4R)-5-{[(1S)-1-carboxylatoethyl phosphonato]oxy}-2,3,4-trihydroxypentyl]-8-hydroxy- 2,4-dioxo-2H,3H,4H,10H-pyrimido[4,5-b]quinolin-3-ide + H+ + GMP  (cytosol)
   Genes: meb:Abm4_1487

10. Hydrogen:Coenzyme F420 Oxidoreductase (rxn06299_c), EC 1.12.98.1
   Coenzyme F420 + H+ + H2 <=> Reduced coenzyme F420  (cytosol)
   Genes: dly:Dehly_0725 or mpd:MCP_2410 or mfs:MFS40622_0493

11. 5,10-methylenetetrahydromethanopterin:glycine hydroxymethyltransferase (rxn15964_c), EC 2.1.2.-, 2.1.2.1
   H4MPT + L-Serine <=> 5,10-Methylenetetrahydromethanopterin + H2O + Glycine  (cytosol)
   Genes: cfd:CFNIH1_24150 or aji:C0Z10_10315

12. carbon-monoxide,water:ferredoxin oxidoreductase (rxn33380_c), EC 1.2.7.4
   CO2 + 3 H+ + Reducedferredoxin <=> H2O + CO + Oxidizedferredoxin  (cytosol)
   Genes: dpi:BN4_20191 or shal:SHALO_1293 or dhy:DESAM_22496

13. L-glutamate:coenzyme gamma-F420-2 (ADP-forming) (rxn16238_c), EC 6.3.2.32
   ATP + L-Glutamate + Coenzyme F420 => 5-O-({[(2S)-1-{[(1S)-1-carboxylato-4-{[(1S)-1-carboxylato-4-{[(1S)-1,3-dicarboxylatopropyl]amino}-4-oxobutyl]amino}-4-oxobutyl]amino}-1-oxopropan-2-yl]oxy}phosphinato)-1-deoxy-1-(8-hydroxy-2,4-dioxo-2H-pyrimido[4,5-b]quinolin-3-id-10(4H)-yl)-D-ribitol + ADP + Phosphate + H+  (cytosol)
   Genes: cman:A9D14_02485